Cell wall biosynthesis in Brachyspira aalborgi PC5099IV
Subsystem of AGORA2 Brachyspira aalborgi PC5099IV, a genome-scale metabolic model of Brachyspira aalborgi PC5099IV, version 2.01. It holds 18 reactions and 15 genes.

- Acetyl-CoA + D-Glucosamine 1-phosphate => N-Acetyl-D-glucosamine 1-phosphate + CoA + H+ in the cytosol. glucosamine-1-phosphate N-acetyltransferase (EC 2.3.1.157), encoded by Brachyspira_aalborgi_PC5099IV__.RAST.CDS.2100 and Brachyspira_aalborgi_PC5099IV__.RAST.CDS.2100. MetaNetX MNXR2417.
- Glycerol 3-phosphate + fa6coa,Iso-C16:0 CoA Isohexadecanoyl-CoA <=> 1-hexadecanoyl-sn-glycerol 3-phosphate + CoA in the cytosol. Hexadecanoyl(palmitoyl)-glycerol-3-phosphate O-acyltransferase, encoded by Brachyspira_aalborgi_PC5099IV__.RAST.CDS.1393 and Brachyspira_aalborgi_PC5099IV__.RAST.CDS.648. MetaNetX MNXR80496.
- D-Glucosamine 1-phosphate <=> D-Glucosamine 6-phosphate in the cytosol. phosphoglucosamine mutase (EC 5.4.2.10), encoded by Brachyspira_aalborgi_PC5099IV__.RAST.CDS.261. MetaNetX MNXR4183.
- Glycerol 3-phosphate + Stearoyl-CoA (n-C18:0CoA) => 1-octadecanoyl-sn-glycerol 3-phosphate + CoA in the cytosol. Stearoyl-glycerol-3-phosphate O-acyltransferase, encoded by Brachyspira_aalborgi_PC5099IV__.RAST.CDS.648 and Brachyspira_aalborgi_PC5099IV__.RAST.CDS.1393. MetaNetX MNXR92341.
- Glycerol 3-phosphate + Tetradecanoyl-CoA (n-C14:0CoA) <=> 1-tetradecanoyl-sn-glycerol 3-phosphate + CoA in the cytosol. Tetradecanoyl-CoA(myristoyl)-glycerol-3-phosphate O-acyltransferase, encoded by Brachyspira_aalborgi_PC5099IV__.RAST.CDS.648 and Brachyspira_aalborgi_PC5099IV__.RAST.CDS.1393. MetaNetX MNXR28660.
- dTDP-4-dehydro-6-deoxy-alpha-D-glucose(2-) => dTDP-4-dehydro-6-deoxy-L-mannose(2-) in the cytosol. DTDP-4-Dehydrorhamnose 3, 5-Epimerase (EC 5.1.3.13), no gene assigned. MetaNetX MNXR74752.
- H+ + NADPH + UDP-N-acetyl-3-O-(1-carboxyvinyl)-D-glucosamine => NADP+ + UDP-N-acetylmuramate in the cytosol. UDP-N-acetylenolpyruvoylglucosamine reductase (EC 1.1.1.158), encoded by Brachyspira_aalborgi_PC5099IV__.RAST.CDS.2594. MetaNetX MNXR55988.
- L-alanine + ATP + UDP-N-acetylmuramate => ADP + H+ + phosphate + UDP-N-acetylmuramoyl-L-alanine in the cytosol. UDP-N-acetylmuramoyl-L-alanine synthetase (EC 6.3.2.8), encoded by Brachyspira_aalborgi_PC5099IV__.RAST.CDS.298. MetaNetX MNXR55986.
- ATP + D-Glutamate + UDP-N-acetylmuramoyl-L-alanine => ADP + H+ + phosphate + UDP-N-acetylmuramoyl-L-alanyl-D-glutamate in the cytosol. UDP-N-acetylmuramoyl-L-alanyl-D-glutamate synthetase (EC 6.3.2.9), encoded by Brachyspira_aalborgi_PC5099IV__.RAST.CDS.2554. MetaNetX MNXR5205.
- meso-2,6-Diaminoheptanedioate + ATP + UDP-N-acetylmuramoyl-L-alanyl-D-glutamate => ADP + H+ + phosphate + UDP-N-acetylmuramoyl-L-alanyl-D-gamma-glutamyl-meso-2,6-diaminopimelate in the cytosol. UDP-N-acetylmuramoyl-L-alanyl-D-glutamyl-meso-2,6-diaminopimelate synthetase (EC 6.3.2.13), encoded by Brachyspira_aalborgi_PC5099IV__.RAST.CDS.1804. MetaNetX MNXR5186.
- D-Alanyl-D-alanine + ATP + UDP-N-acetylmuramoyl-L-alanyl-D-gamma-glutamyl-meso-2,6-diaminopimelate => ADP + H+ + phosphate + UDP-N-acetylmuramoyl-L-alanyl-D-glutamyl-meso-2,6-diaminopimeloyl-D-alanyl-D-alanine in the cytosol. UDP-N-acetylmuramoyl-L-alanyl-D-glutamyl-meso-2,6-diaminopimeloyl-D-alanyl-D-alanine synthetase (EC 6.3.2.15), no gene assigned. MetaNetX MNXR5251.
- Undecaprenyl phosphate + UDP-N-acetylmuramoyl-L-alanyl-D-glutamyl-meso-2,6-diaminopimeloyl-D-alanyl-D-alanine => Undecaprenyl-diphospho-N-acetylmuramoyl-L-alanyl-D-glutamyl-meso-2,6-diaminopimeloyl-D-alanyl-D-alanine + UMP in the cytosol. phospho-N-acetylmuramoyl-pentapeptide-transferase (meso-2,6-diaminopimelate) (EC 2.7.8.13), encoded by Brachyspira_aalborgi_PC5099IV__.RAST.CDS.1573. MetaNetX MNXR4101.
- UDP-N-acetyl-alpha-D-glucosamine(2-) + Undecaprenyl-diphospho-N-acetylmuramoyl-L-alanyl-D-glutamyl-meso-2,6-diaminopimeloyl-D-alanyl-D-alanine => H+ + Undecaprenyl-diphospho-N-acetylmuramoyl-(N-acetylglucosamine)-L-ala-D-glu-meso-2,6-diaminopimeloyl-D-ala-D-ala + UDP in the cytosol. UDP-N-acetylglucosamine-N-acetylmuramyl-(pentapeptide)pyrophosphoryl-undecaprenol N-acetylglucosamine transferase (EC 2.4.1.227), encoded by Brachyspira_aalborgi_PC5099IV__.RAST.CDS.299. MetaNetX MNXR55985.
- Peptidoglycan polymer (n-1 subunits) + H+ + Undecaprenyl-diphospho-N-acetylmuramoyl-(N-acetylglucosamine)-L-ala-D-glu-meso-2,6-diaminopimeloyl-D-ala-D-ala => Peptidoglycan polymer (n subunits) + CO2 + Undecaprenyl diphosphate in the cytosol. Peptidoglycan subunit synthesis, encoded by Brachyspira_aalborgi_PC5099IV__.RAST.CDS.812 or Brachyspira_aalborgi_PC5099IV__.RAST.CDS.2614 or Brachyspira_aalborgi_PC5099IV__.RAST.CDS.475. MetaNetX MNXR67415.
- H2O + Undecaprenyl diphosphate => H+ + phosphate + Undecaprenyl phosphate in the cytosol. undecaprenyl-diphosphatase (EC 3.6.1.27), encoded by Brachyspira_aalborgi_PC5099IV__.RAST.CDS.1958. MetaNetX MNXR55989.
- UDP-N-acetylmuramoyl-L-alanyl-gamma-D-glutamyl-L-lysyl-D-alanyl-D-alanine + Undecaprenyl phosphate => Undecaprenyl-diphospho-N-acetylmuramoyl-L-alanyl-gamma-D-glutamyl-L-lysyl-D-alanyl-D-alanine + UMP in the cytosol. phospho-N-acetylmuramoyl-pentapeptide-transferase (gamma-glutamate) (EC 2.7.8.13), encoded by Brachyspira_aalborgi_PC5099IV__.RAST.CDS.1573. MetaNetX MNXR55822.
- Undecaprenyl-diphospho-N-acetylmuramoyl-L-alanyl-gamma-D-glutamyl-L-lysyl-D-alanyl-D-alanine + UDP-N-acetyl-alpha-D-glucosamine(2-) => H+ + Undecaprenyl-diphospho-N-acetylmuramoyl-(N-acetylglucosamine)-L-alanyl-gamma-D-glutamyl-L-lysyl-D-alanyl-D-alanine + UDP in the cytosol. UDP-N-acetylglucosamine-N-acetylmuramyl-(pentapeptide)pyrophosphoryl-undecaprenol N-acetylglucosamine transferase (EC 2.4.1.227), encoded by Brachyspira_aalborgi_PC5099IV__.RAST.CDS.299. MetaNetX MNXR55984.
- Farnesyl diphosphate + 8 Isopentenyl diphosphate => 8 Diphosphate + Undecaprenyl diphosphate in the cytosol. Undecaprenyl diphosphate synthase (EC 2.5.1.31), encoded by Brachyspira_aalborgi_PC5099IV__.RAST.CDS.2434. MetaNetX MNXR55990.

Genes: Brachyspira_aalborgi_PC5099IV__.RAST.CDS.2100, Brachyspira_aalborgi_PC5099IV__.RAST.CDS.1393, Brachyspira_aalborgi_PC5099IV__.RAST.CDS.648, Brachyspira_aalborgi_PC5099IV__.RAST.CDS.1573, Brachyspira_aalborgi_PC5099IV__.RAST.CDS.812, Brachyspira_aalborgi_PC5099IV__.RAST.CDS.2614, Brachyspira_aalborgi_PC5099IV__.RAST.CDS.475, Brachyspira_aalborgi_PC5099IV__.RAST.CDS.261, Brachyspira_aalborgi_PC5099IV__.RAST.CDS.1804, Brachyspira_aalborgi_PC5099IV__.RAST.CDS.299, Brachyspira_aalborgi_PC5099IV__.RAST.CDS.2554, Brachyspira_aalborgi_PC5099IV__.RAST.CDS.298, Brachyspira_aalborgi_PC5099IV__.RAST.CDS.2594, Brachyspira_aalborgi_PC5099IV__.RAST.CDS.1958, Brachyspira_aalborgi_PC5099IV__.RAST.CDS.2434